Homologous recombination - Flagellimonas ulvae
KEGG pathway fue03440
Organism: Flagellimonas ulvae (Prokaryotes > Bacteria > Bacteroidota > Flagellimonas)
Genes are placed on KEGG's reference pathway by orthology. The organism may not use every step.
Only part of this genome's gene assignments is listed here.
Class: Genetic Information Processing > Replication and repair

## Genes
ruvC (ACOKFD_15915): crossover junction endodeoxyribonuclease RuvC [K01159; EC 3.1.21.10]
polA (ACOKFD_16700): DNA polymerase I [K02335; EC 2.7.7.7]
dnaN (ACOKFD_01780): DNA polymerase III subunit beta [K02338; EC 2.7.7.7]
recA (ACOKFD_12840): recombination protein RecA [K03553]
recG (ACOKFD_03880): ATP-dependent DNA helicase RecG [K03655; EC 5.6.2.4]
